Organism: Petunia axillaris
Source: MapMan bin assignment (PLAZA 5.0)

Genes assigned to this bin (1):
- Peaxi162Scf01607g00116

MapMan bin: Cell cycle organisation > organelle division > plastid division > thylakoid integrity regulatory factor (FZL)
Identifier: 13.6.1.7
Parent bin: Cell cycle organisation > organelle division > plastid division
